Organism: Hyalella azteca. Proteins placed by automatic annotation (unreviewed entries).

Sub-pathway: CTP from UDP
Step 2 of 2: CTP synthase (glutamine hydrolyzing) (EC 6.3.4.2). Genes: LOC108674574 (A0A8B7NW92), LOC108678039 (A0A8B7P7P8)
  UTP + L-glutamine + ATP + H2O = CTP + L-glutamate + ADP + phosphate + 2 H(+) [RHEA:26426]

Pathway: CTP biosynthesis via de novo pathway (pyrimidine metabolism) in Hyalella azteca.
